Nucleotide Salvage Pathway in Pararhizobium antarcticum 59
Subsystem of EMBL GEMs Pararhizobium antarcticum 59, a genome-scale metabolic model of Pararhizobium antarcticum 59. It holds 86 reactions and 73 genes.
The model file names no subsystems; reactions are grouped by the subsystem or pathway that their identifiers have in BiGG, VMH, KEGG or MetaCyc, so a group may be only a fragment of its pathway.

reaction | equation | compartment | EC | gene rule | PMID
ADK1: Adenylate kinase | AMP + ATP <=> 2 ADP | cytosol | 2.7.4.3 | WP_071832784.1 | -
ADK3: Adentylate kinase (GTP) | AMP + GTP <=> ADP + GDP | cytosol | 2.7.4.4 | WP_071832784.1 | -
ADNCYC: Adenylate cyclase | ATP => CAMP + Diphosphate | cytosol | 4.6.1.1 | WP_071832612.1 or WP_071835651.1 or WP_083531339.1 | -
PDE1: 3',5'-cyclic-nucleotide phosphodiesterase | CAMP + H2O => AMP + H+ | cytosol | 3.1.4.53 | WP_071833151.1 or WP_071835142.1 or WP_071835653.1 or WP_071835708.1 | -
ADPRDP: ADPribose diphosphatase | ADPribose + H2O => AMP + 2 H+ + Alpha-D-Ribose 5-phosphate | cytosol | 3.6.1.13 | WP_071832352.1 | -
AMPN: AMP nucleosidase | AMP + H2O => Adenine + Alpha-D-Ribose 5-phosphate | cytosol | 3.2.2.4 | WP_071832713.1 | -
ADD: Adenine deaminase | Adenine + H+ + H2O => Hypoxanthine + Ammonium | cytosol | 3.5.4.2 | WP_071833204.1 or WP_087149191.1 | -
HXAND: Hypoxanthine dehydrogenase | H2O + Hypoxanthine + NAD+ => H+ + NADH + Xanthine | cytosol | 1.17.1.4 | WP_071834278.1 or WP_071834495.1 or WP_071835705.1 or (WP_071833218.1 and WP_071833219.1) | -
XAND: Xanthine dehydrogenase | H2O + NAD+ + Xanthine => H+ + NADH + Urate | cytosol | 1.17.1.4 | WP_071834278.1 or WP_071834495.1 or WP_071835705.1 or (WP_071833218.1 and WP_071833219.1) | -
XPPT: Xanthine phosphoribosyltransferase | 5-Phospho-alpha-D-ribose 1-diphosphate + Xanthine => Diphosphate + Xanthosine 5'-phosphate | cytosol | 2.4.2.8 | WP_071832994.1 or WP_071834954.1 | -
NTD10: 5'-nucleotidase (XMP) | H2O + Xanthosine 5'-phosphate => Phosphate + Xanthosine | cytosol | 3.1.3.5 | WP_071834053.1 | -
XTSNH: Xanthosine hydrolase | H2O + Xanthosine => D-Ribose + Xanthine | cytosol | 3.2.2.1 | WP_071832466.1 or WP_071835552.1 | -
HXPRT: Hypoxanthine phosphoribosyltransferase (Hypoxanthine) | Hypoxanthine + 5-Phospho-alpha-D-ribose 1-diphosphate => IMP + Diphosphate | cytosol | 2.4.2.8 | WP_071832994.1 or WP_071834954.1 | -
PUNP6: Purine-nucleoside phosphorylase (Deoxyinosine) | Deoxyinosine + Phosphate <=> 2-Deoxy-D-ribose 1-phosphate + Hypoxanthine | cytosol | 2.4.2.4 | - | -
DURIPP: Deoxyuridine phosphorylase | Deoxyuridine + Phosphate <=> 2-Deoxy-D-ribose 1-phosphate + Uracil | cytosol | 2.4.2.4 | WP_071834241.1 | -
TMDPP: Thymidine phosphorylase | Phosphate + Thymidine <=> 2-Deoxy-D-ribose 1-phosphate + Thymine | cytosol | 2.4.2.4 | WP_071834241.1 | -
UPPRT: Uracil phosphoribosyltransferase | 5-Phospho-alpha-D-ribose 1-diphosphate + Uracil => Diphosphate + UMP | cytosol | 2.4.2.9 | WP_071834239.1 | -
NTD2: 5'-nucleotidase (UMP) | H2O + UMP => Phosphate + Uridine | cytosol | 3.1.3.5 | WP_071834053.1 or WP_071835538.1 | -
UMPK: UMP kinase | ATP + UMP <=> ADP + UDP | cytosol | 2.7.4.4 | WP_071833980.1 or WP_071835194.1 or WP_071835810.1 | -
ADPT: Adenine phosphoribosyltransferase | Adenine + 5-Phospho-alpha-D-ribose 1-diphosphate => AMP + Diphosphate | cytosol | 2.4.2.8 | WP_071832428.1 or WP_071833162.1 or WP_071834954.1 | -
AP4AS: Ap4A synthetase | 2 ATP + H+ => P1,P4-Bis(5'-adenosyl) tetraphosphate + Diphosphate | cytosol | 2.7.7 | WP_071830857.1 | -
AP4AH: Ap4A hydrolase | P1,P4-Bis(5'-adenosyl) tetraphosphate + H2O => 2 ADP + 2 H+ | cytosol | 3.6.1.41 | WP_071833799.1 | -
ATPHs: ATP amine hydrolysis (spontaneous) | ATP + H+ + H2O => ITP + Ammonium | cytosol | 3.5.4.18 | none (spontaneous) | -
ADK4: Adentylate kinase (ITP) | AMP + ITP <=> ADP + IDP | cytosol | - | WP_071832784.1 | -
NTP10: Nucleoside-triphosphatase (ITP) | H2O + ITP => H+ + IDP + Phosphate | cytosol | 3.6.1.5 | WP_071831886.1 | -
NTPP9: Nucleoside triphosphate pyrophosphorylase (itp) | H2O + ITP => H+ + IMP + Diphosphate | cytosol | 3.6.1.8 | WP_071835665.1 | -
CSND: Cytosine deaminase | Cytosine + H+ + H2O => Ammonium + Uracil | cytosol | 3.5.4.1 | WP_071831373.1 or WP_071833605.1 or WP_071834009.1 | -
CYTK1: Cytidylate kinase (CMP) | ATP + CMP <=> ADP + CDP | cytosol | 2.7.4.25 | WP_071833980.1 or WP_071835194.1 | -
NDPK3: Nucleoside-diphosphate kinase (ATP:CDP) | ATP + CDP <=> ADP + CTP | cytosol | 2.7.4.6 | WP_071831224.1 or WP_071832784.1 | -
NTP5: Nucleoside-triphosphatase (CTP) | CTP + H2O => CDP + H+ + Phosphate | cytosol | 3.6.1.5 | WP_071831886.1 | -
RNDR3: Ribonucleoside-diphosphate reductase (CDP) | CDP + Reduced thioredoxin => DCDP + H2O + Oxidized thioredoxin | cytosol | 1.17.4.1 | WP_071832499.1 or WP_071832996.1 | -
CYTK2: Cytidylate kinase (dCMP) | ATP + DCMP <=> ADP + DCDP | cytosol | 2.7.4.25 | WP_071833980.1 | -
NDPK7: Nucleoside-diphosphate kinase (ATP:dCDP) | ATP + DCDP <=> ADP + DCTP | cytosol | 2.7.4.6 | WP_071831224.1 or WP_071832784.1 | -
DCTPD: DCTP deaminase | DCTP + H+ + H2O => DUTP + Ammonium | cytosol | 3.5.4.13 | WP_071831048.1 | -
DUTPDP: DUTP diphosphatase | DUTP + H2O => DUMP + H+ + Diphosphate | cytosol | 3.6.1.23 | WP_071835627.1 | -
NTD1: 5'-nucleotidase (dUMP) | DUMP + H2O => Deoxyuridine + Phosphate | cytosol | 3.1.3.89 | WP_071834053.1 | -
DURIK1: Deoxyuridine kinase (ATP:Deoxyuridine) | ATP + Deoxyuridine => ADP + DUMP + H+ | cytosol | 2.7.1.21 | WP_071833197.1 | -
TMDS: Thymidylate synthase | DUMP + 5,10-Methylenetetrahydrofolate => 7,8-Dihydrofolate + DTMP | cytosol | 2.1.1.45 | WP_071831013.1 or WP_071833557.1 | -
DTMPK: DTMP kinase | ATP + DTMP <=> ADP + DTDP | cytosol | 2.7.4.9 | WP_071831799.1 | -
NDPK4: Nucleoside-diphosphate kinase (ATP:dTDP) | ATP + DTDP <=> ADP + DTTP | cytosol | 2.7.4.6 | WP_071831224.1 or WP_071832784.1 | -
NTPP7: Nucleoside triphosphate pyrophosphorylase (dttp) | DTTP + H2O => DTMP + H+ + Diphosphate | cytosol | 3.6.1.19 | WP_071835847.1 | -
NTD5: 5'-nucleotidase (dTMP) | DTMP + H2O => Phosphate + Thymidine | cytosol | 3.1.3.89 | WP_071834053.1 | -
TMDK1: Thymidine kinase (ATP:thymidine) | ATP + Thymidine => ADP + DTMP + H+ | cytosol | 2.7.1.21 | WP_071833197.1 | -
URIDK2r: Uridylate kinase (dUMP) | ATP + DUMP <=> ADP + DUDP | cytosol | 2.7.4.9 | WP_071831799.1 or WP_071835810.1 | -
NDPK6: Nucleoside-diphosphate kinase (ATP:dUDP) | ATP + DUDP <=> ADP + DUTP | cytosol | 2.7.4.6 | WP_071831224.1 or WP_071832784.1 | -
NTPP3: Nucleoside triphosphate pyrophosphorylase (dctp) | DCTP + H2O => DCMP + H+ + Diphosphate | cytosol | 3.6.1.65 | WP_071835208.1 or WP_071835847.1 or WP_087149345.1 | -
NTD3: 5'-nucleotidase (dCMP) | DCMP + H2O => Deoxycytidine + Phosphate | cytosol | 3.1.3.89 | WP_071834053.1 | -
DCYTD: Deoxycytidine deaminase | Deoxycytidine + H+ + H2O => Deoxyuridine + Ammonium | cytosol | 3.5.4.5 | WP_071834242.1 | -
NTPP4: Nucleoside triphosphate pyrophosphorylase (ctp) | CTP + H2O => CMP + H+ + Diphosphate | cytosol | 3.6.1.8 | WP_071835208.1 or WP_071835847.1 or WP_087149345.1 | -
DGUNC: Diguanylate cyclase | 2 GTP => 2 Diphosphate + Cyclic diguanosine monophosphate | cytosol | - | WP_071830970.1 or WP_071831172.1 or WP_071831670.1 or WP_071832504.1 or WP_071833013.1 or WP_071833151.1 or WP_071834643.1 or WP_071834848.1 or WP_071835110.1 or WP_071835145.1 or WP_083531018.1 or WP_083531030.1 or WP_083531033.1 or WP_087149187.1 or WP_087149229.1 | -
GTPHs: GTP amine hydrolysis (spontaneous) | GTP + H+ + H2O => Ammonium + XTP | cytosol | - | none (spontaneous) | -
NTPP11: Nucleoside triphosphate pyrophosphorylase (xtp) | H2O + XTP => H+ + Diphosphate + Xanthosine 5'-phosphate | cytosol | 3.6.1.66 | WP_071835665.1 | -
GUACYC: Guanylate cyclase | GTP => 3',5'-Cyclic GMP + Diphosphate | cytosol | 4.6.1.2 | WP_071835651.1 | -
PDE4: 3',5'-cyclic-nucleotide phosphodiesterase | 3',5'-Cyclic GMP + H2O => GMP + H+ | cytosol | 3.1.4.35 | WP_071835142.1 or WP_071835653.1 or WP_071835708.1 | -
GK1: Guanylate kinase (GMP:ATP) | ATP + GMP <=> ADP + GDP | cytosol | 2.7.4.8 | WP_071831205.1 | -
NTD9: 5'-nucleotidase (GMP) | GMP + H2O => Guanosine + Phosphate | cytosol | 3.1.3.5 | WP_071834053.1 | -
GUAD: Guanine deaminase | Guanine + H+ + H2O => Ammonium + Xanthine | cytosol | 3.5.4.3 | WP_071833223.1 or WP_071835642.1 | -
GUAPRT: Guanine phosphoribosyltransferase | Guanine + 5-Phospho-alpha-D-ribose 1-diphosphate => GMP + Diphosphate | cytosol | 2.4.2.8 | WP_071832994.1 or WP_071834954.1 | -
LDGUNPD: Linear diguanylate phosphodiesterase | H2O + 5-Phosphoguanylyl(3->5)guanosine => 2 GMP + H+ | cytosol | - | - | -
NDPK1: Nucleoside-diphosphate kinase (ATP:GDP) | ATP + GDP <=> ADP + GTP | cytosol | 2.7.4.6 | WP_071831224.1 or WP_071832784.1 | -
NDPK2: Nucleoside-diphosphate kinase (ATP:UDP) | ATP + UDP <=> ADP + UTP | cytosol | 2.7.4.6 | WP_071831224.1 or WP_071832784.1 | -
NTPP8: Nucleoside triphosphate pyrophosphorylase (utp) | H2O + UTP => H+ + Diphosphate + UMP | cytosol | 3.6.1.8 | WP_071835847.1 | -
NNATr: Nicotinate-nucleotide adenylyltransferase | ATP + H+ + Nicotinate D-ribonucleotide <=> Deamino-NAD+ + Diphosphate | cytosol | 2.7.7.18 | WP_071835279.1 | -
NTD4: 5'-nucleotidase (CMP) | CMP + H2O => Cytidine + Phosphate | cytosol | 3.1.3.91 | WP_071834053.1 or WP_071835538.1 | -
CYTD: Cytidine deaminase | Cytidine + H+ + H2O => Ammonium + Uridine | cytosol | 3.5.4.5 | WP_071834242.1 | -
NTD7: 5'-nucleotidase (AMP) | AMP + H2O => Adenosine + Phosphate | cytosol | 3.1.3.5 | WP_071834053.1 | -
ADA: Adenosine deaminase | Adenosine + H+ + H2O => Inosine + Ammonium | cytosol | 3.5.4.4 | WP_071834238.1 | -
INSH: Inosine hydrolase | H2O + Inosine => Hypoxanthine + D-Ribose | cytosol | 3.2.2.8 | WP_071832466.1 or WP_071835552.1 | -
ADNK1: Adenosine kinase | Adenosine + ATP => ADP + AMP + H+ | cytosol | 2.7.1.74 | WP_071832784.1 or WP_071834032.1 | -
NTP3: Nucleoside-triphosphatase (GTP) | GTP + H2O => GDP + H+ + Phosphate | cytosol | 3.6.5.6 | WP_071831886.1 | -
NTPP2: Nucleoside triphosphate pyrophosphorylase (gtp) | GTP + H2O => GMP + H+ + Diphosphate | cytosol | 3.6.1.8 | WP_071834717.1 or WP_071835847.1 or WP_087149345.1 | -
NTPP6: Nucleoside triphosphate pyrophosphorylase (atp) | ATP + H2O => AMP + H+ + Diphosphate | cytosol | 3.6.1.8 | WP_071835847.1 | -
PYK2: Pyruvate kinase(2) | H+ + Phosphoenolpyruvate + UDP => Pyruvate + UTP | cytosol | 2.7.1.40 | - | -
RNDR1: Ribonucleoside-diphosphate reductase (ADP) | ADP + Reduced thioredoxin => DADP + H2O + Oxidized thioredoxin | cytosol | 1.17.4.1 | WP_071832499.1 or WP_071832996.1 | -
DADK: Deoxyadenylate kinase | ATP + DAMP <=> ADP + DADP | cytosol | 2.7.4.3 | WP_071832784.1 or WP_071833165.1 | -
NDPK8: Nucleoside-diphosphate kinase (ATP:dADP) | ATP + DADP <=> ADP + DATP | cytosol | 2.7.4.6 | WP_071831224.1 or WP_071832784.1 | -
NTPP5: Nucleoside triphosphate pyrophosphorylase (datp) | DATP + H2O => DAMP + H+ + Diphosphate | cytosol | 3.6.1.19 | WP_071835847.1 | -
NTD6: 5'-nucleotidase (dAMP) | DAMP + H2O => Deoxyadenosine + Phosphate | cytosol | 3.1.3.89 | WP_071834053.1 | -
DADA: Deoxyadenosine deaminase | Deoxyadenosine + H+ + H2O => Deoxyinosine + Ammonium | cytosol | 3.5.4.4 | WP_071834238.1 | -
RNDR2: Ribonucleoside-diphosphate reductase (GDP) | GDP + Reduced thioredoxin => DGDP + H2O + Oxidized thioredoxin | cytosol | 1.17.4.1 | WP_071832499.1 or WP_071832996.1 | -
DGK1: Deoxyguanylate kinase (dGMP:ATP) | ATP + DGMP <=> ADP + DGDP | cytosol | 2.7.4.8 | WP_071831205.1 | -
NDPK5: Nucleoside-diphosphate kinase (ATP:dGDP) | ATP + DGDP <=> ADP + DGTP | cytosol | 2.7.4.6 | WP_071831224.1 or WP_071832784.1 | -
NTPP1: Nucleoside triphosphate pyrophosphorylase (dgtp) | DGTP + H2O => DGMP + H+ + Diphosphate | cytosol | 3.6.1.19 | WP_071834717.1 or WP_071835847.1 or WP_087149345.1 | -
NTD8: 5'-nucleotidase (dGMP) | DGMP + H2O => Deoxyguanosine + Phosphate | cytosol | 3.1.3.89 | WP_071834053.1 | -
NTPTP1: Nucleoside triphosphate tripolyhydrolase | DGTP + H2O => Deoxyguanosine + Inorganic triphosphate | cytosol | 3.1.5.1 | WP_071835788.1 | -
RNDR4: Ribonucleoside-diphosphate reductase (UDP) | Reduced thioredoxin + UDP => DUDP + H2O + Oxidized thioredoxin | cytosol | 1.17.4.1 | WP_071832499.1 or WP_071832996.1 | -

Genes: WP_071834238.1, WP_071833204.1, WP_087149191.1, WP_071832784.1, WP_071832612.1, WP_071835651.1, WP_083531339.1, WP_071834032.1, WP_071832352.1, WP_071832428.1, WP_071833162.1, WP_071834954.1, WP_071832713.1, WP_071833799.1, WP_071830857.1, WP_071831373.1, WP_071833605.1, WP_071834009.1, WP_071834242.1, WP_071833980.1, WP_071835194.1, WP_071833165.1, WP_071831048.1, WP_071831205.1, WP_071830970.1, WP_071831172.1, WP_071831670.1, WP_071832504.1, WP_071833013.1, WP_071833151.1, WP_071834643.1, WP_071834848.1, WP_071835110.1, WP_071835145.1, WP_083531018.1, WP_083531030.1, WP_083531033.1, WP_087149187.1, WP_087149229.1, WP_071831799.1, WP_071833197.1, WP_071834241.1, WP_071835627.1, WP_071833223.1, WP_071835642.1, WP_071832994.1, WP_071834278.1, WP_071834495.1, WP_071835705.1, WP_071833218.1, WP_071833219.1, WP_071832466.1, WP_071835552.1, WP_071831224.1, WP_071835279.1, WP_071834053.1, WP_071835538.1, WP_071831886.1, WP_071834717.1, WP_071835847.1, WP_087149345.1, WP_071835665.1, WP_071835208.1, WP_071835788.1, WP_071835142.1, WP_071835653.1, WP_071835708.1, WP_071832499.1, WP_071832996.1, WP_071831013.1, WP_071833557.1, WP_071835810.1, WP_071834239.1